EMBL GEMs Paenibacillus terrigena DSM 21567: genome-scale metabolic model of Paenibacillus terrigena DSM 21567
Built automatically with CarveMe from the RefSeq genome (Machado et al. 2018, PMID 30192979).

The model has 1655 reactions, 1186 metabolites and 970 genes. Metabolites by compartment: cytosol 813, periplasm 189, extracellular space 184.
The model file names no subsystems; reactions are grouped by the subsystem or pathway that their identifiers have in BiGG, VMH, KEGG or MetaCyc, so a group may be only a fragment of its pathway.

Subsystems (reactions, genes):
- Exchange and demand reactions: 188, 0
- Glycerophospholipid metabolism: 133, 21
- Transport, Inner Membrane: 119, 76
- Cofactor and Prosthetic Group Biosynthesis: 115, 115
- Cell Envelope Biosynthesis: 109, 52
- Nucleotide Salvage Pathway: 95, 62
- Transport: 93, 129
- Alternate Carbon Metabolism: 90, 91
- Transport, Outer Membrane Porin: 83, 4
- Transport, extracellular: 34, 23
- Arginine and proline metabolism: 33, 40
- Membrane Lipid Metabolism: 31, 12
- Inorganic Ion Transport and Metabolism: 27, 22
- Tyrosine, Tryptophan, and Phenylalanine Metabolism: 23, 32
- Purine and Pyrimidine Biosynthesis: 22, 26
- Methionine Metabolism: 20, 14
- Reactions with no subsystem: 19, 16
- Amino acids and related molecules: 19, 17
- Glycolysis / Gluconeogenesis: 19, 27
- Valine, leucine, and isoleucine metabolism: 17, 15
- Oxidative Phosphorylation: 17, 29
- Murein Recycling: 16, 18
- Transport, Outer Membrane: 15, 3
- Cysteine Metabolism: 13, 19
- Threonine and Lysine Metabolism: 13, 15
- Pentose phosphate pathway: 12, 14
- Nucleotides and nucleic acids: 11, 6
- Citric Acid Cycle: 11, 12
- Folate Metabolism: 11, 13
- Glycine and Serine Metabolism: 11, 13
- Carbohydrates and related molecules: 9, 11
- Nitrogen metabolism: 9, 6
- Histidine metabolism: 8, 12
- Lipids: 7, 12
- Pyruvate metabolism: 7, 9
- Valine, leucine and isoleucine degradation: 7, 6
- Fatty Acid Metabolism: 7, 0
- Murein Biosynthesis: 7, 5
- 4 hydroxyphenylacetate catabolism: 5, 3
- Aromatic Compounds Degradation, B Ketoadipate pathway: 5, 3
- Amino Acid Metabolism: 5, 4
- Alanine and Aspartate Metabolism: 5, 15
- Methylglyoxal Metabolism: 5, 7
- Vitamins and Cofactor Biosynthesis: 5, 6
- Anaplerotic Reactions: 5, 5
- Butanoate metabolism: 4, 3
- Sulfur metabolism: 4, 3
- Glycine, serine and threonine metabolism: 4, 3
- Starch and sucrose metabolism: 4, 5
- Energy Metabolism: 4, 3
- Fructose and mannose metabolism: 4, 3
- Galactose metabolism: 4, 3
- Central Metabolism: 4, 5
- Xylan Metabolism: 4, 2
- NAD Metabolism: 4, 4
- Aromatic Acid Breakdown: 3, 2
- Fatty Acid Degradation: 3, 5
- Riboflavin metabolism: 3, 4
- Nucleotide Metabolism: 3, 3
- TCA cycle: 3, 4
- Glycerolipid metabolism: 3, 7
- Other Amino Acid Metabolism: 3, 1
- Membrane bioenergetics: 3, 8
- Pyrimidine metabolism: 3, 3
- Fatty acid activation: 3, 1
- Glutamate metabolism: 3, 5
- Glyoxylate and dicarboxylate metabolism: 3, 4
- Glyoxylate Metabolism: 3, 3
- Fatty acid synthesis: 3, 6
- Tyrosine metabolism: 2, 2
- Nucleotides: 2, 2
- Coenzymes and prosthetic groups: 2, 2
- Tryptophan metabolism: 2, 5
- Purine metabolism: 2, 2
- Alanine, aspartate and glutamate metabolism: 2, 1
- Alternate Carbon and Nitrogen source, Amines and Polyamines Metabolism: 2, 2
- Aromatic Compound degradation: 2, 1
- Folate biosynthesis: 2, 2
- Respiratory chain: 2, 0
- Glucan Metabolism: 2, 2
- Nitrite metabolism: 2, 2
- Biomass and maintenance functions: 2, 4
- Urea cycle and metabolism of amino groups: 1, 1
- Vitamins & Cofactor Biosynthesis: 1, 2
- Propanoate metabolism: 1, 1
- Purine metabolism (De novo): 1, 2
- Redox Metabolism: 1, 1
- Starch metabolism: 1, 1
- UTP/CTP de novo Synthesis: 1, 1
- Photosynthesis: 1, 0
- One carbon pool by folate: 1, 1
- Glycogen Metabolism: 1, 1
- Calvin cycle/Pentose phosphate pathway: 1, 0
- Glutathione metabolism: 1, 2
- Fatty acid elongation: 1, 5
- Laminarine Metabolism: 1, 2
- 1 2 Propanediol Catabolism: 1, 1
- Inositol Metabolism: 1, 1
- Nicotinate and nicotinamide metabolism: 1, 1
- Nitrate Reduction Pathway: 1, 0
- Photorespiration/Glyoxylate Degredation: 1, 2
- Respiration: 1, 1
- Putative Transporters: 1, 1
- Raffinose Metabolism: 1, 1
- Alternate Carbon source: 1, 1
- PEP-dependent transporter: 1, 0
- Secondary transporters: 1, 1
- Glycogen and sucrose metabolism: 1, 1
- FUM transport: 1, 0
- Phosphate and sulfur: 1, 2
- Lipopolysaccharide biosynthesis: 1, 1
- Cofactor and Prosthetic Group Metabolism: 1, 5
- Aminosugar metabolism: 1, 2
- UREA CYCLE: 1, 7

Biomass reaction Biomass reaction: 0.000215957 10-Formyltetrahydrofolate + 0.497466 L-Alanine + 0.000215957 S-Adenosyl-L-methionine + 0.286451 L-Arginine + 0.233442 L-Asparagine + 0.233442 L-Aspartate + 52.4155 ATP + 0.00504062 Calcium + 0.00504062 Chloride + 0.000557809 Coenzyme A + 9.68419e-05 Co2+ + 0.129292 CTP + 0.000686609 Cu2+ + 0.0886878 L-Cysteine + 0.0253397 DATP + 0.0261638 DCTP + 0.0261638 DGTP + 0.0253397 DTTP + 0.000215957 Flavin adenine dinucleotide oxidized + 0.00650293 Fe2+ + 0.00756142 Fe3+ + 0.254849 L-Glutamine + 0.254849 L-Glutamate + 0.59329 Glycine + 0.208303 GTP + 47.0666 H2O + 0.0917461 L-Histidine + 0.281354 L-Isoleucine + 0.189029 Potassium + 0.436303 L-Leucine + 0.332324 L-Lysine + 0.148832 L-Methionine + 0.00840103 Magnesium + 0.000215957 5,10-Methylenetetrahydrofolate + 0.000669178 Mn2+ + 9.68419e-05 Menaquinol 8 + 0.00177318 Nicotinamide adenine dinucleotide + 0.000432883 Nicotinamide adenine dinucleotide phosphate + 0.179414 L-Phenylalanine + 0.214074 L-Proline + 0.000215957 Pyridoxal 5'-phosphate + 0.000215957 Riboflavin + 0.208977 L-Serine + 0.004201 Sulfate + 0.000215957 5,6,7,8-Tetrahydrofolate + 0.000215957 Thiamine diphosphate + 0.245675 L-Threonine + 0.0550478 L-Tryptophan + 0.133541 L-Tyrosine + 0.0968419 Undecaprenyl-diphospho-N-acetylmuramoyl-(N-acetylglucosamine)-L-ala-D-glu-meso-2,6-diaminopimeloyl-D-ala-D-ala + 0.139553 UTP + 0.409798 L-Valine + 0.000330231 Zinc => 52.2462 ADP + 52.2462 H+ + 52.242 Phosphate + 0.749462 Diphosphate